One subsystem of EMBL GEMs Bacillus krulwichiae AM31D, a genome-scale metabolic model of Bacillus krulwichiae AM31D: 73 reactions and 2 genes.
The model file names no subsystems; reactions are grouped by the subsystem or pathway that their identifiers have in BiGG, VMH, KEGG or MetaCyc, so a group may be only a fragment of its pathway.

reaction | equation | compartment | EC | gene rule | PMID
LalaDgluMdap (tripeptide) transport via diffusion (extracellular to periplasm) | L-alanine-D-glutamate-meso-2,6-diaminoheptanedioate [extracellular space] <-> L-alanine-D-glutamate-meso-2,6-diaminoheptanedioate [periplasm] | several | - | - | -
LalaDgluMdapDala (pentapeptide) transport via diffusion (extracellular to periplasm) | L-alanine-D-glutamate-meso-2,6-diaminoheptanedioate-D-alanine [extracellular space] <-> L-alanine-D-glutamate-meso-2,6-diaminoheptanedioate-D-alanine [periplasm] | several | - | - | -
Acetate transport via diffusion (extracellular to periplasm) | Acetate [extracellular space] <-> Acetate [periplasm] | several | - | WP_066159385.1 | -
AMP transport via diffusion (extracellular to periplasm) | AMP [extracellular space] <-> AMP [periplasm] | several | - | - | -
GlcNAc-anhMurNAc transport via diffusion (extracellular to periplasm) | N-Acetyl-D-glucosamine(anhydrous)N-Acetylmuramic acid [extracellular space] <-> N-Acetyl-D-glucosamine(anhydrous)N-Acetylmuramic acid [periplasm] | several | - | - | -
L-arginine transport via diffusion (extracellular to periplasm) | L-Arginine [extracellular space] <-> L-Arginine [periplasm] | several | - | - | -
Butanesulfonate transport via diffusion (extracellular to periplasm) | Butanesulfonate [extracellular space] <-> Butanesulfonate [periplasm] | several | - | WP_066159385.1 | -
Butyrate transport via diffusion (extracellular to periplasm) | Butyrate (n-C4:0) [extracellular space] <-> Butyrate (n-C4:0) [periplasm] | several | - | WP_066159385.1 | -
Calcium (Ca+2) transport via diffusion (extracellular to periplasm) | Calcium [extracellular space] <-> Calcium [periplasm] | several | 3.6.3.8 | WP_066159385.1 | -
L-Cysteinylglycine transport via diffusion (extracellular to periplasm) | Cys-Gly [extracellular space] <-> Cys-Gly [periplasm] | several | - | - | -
Chloride (Cl-1) transport via diffusion (extracellular to periplasm) | Chloride [extracellular space] <-> Chloride [periplasm] | several | - | WP_066159385.1 | -
CMP transport via diffusion (extracellular to periplasm) | CMP [extracellular space] <-> CMP [periplasm] | several | - | - | -
CO2 transport via diffusion (extracellular to periplasm) | CO2 [extracellular space] <-> CO2 [periplasm] | several | - | WP_066159385.1 | -
Cobalt (Co+2) transport via diffusion (extracellular to periplasm) | Co2+ [extracellular space] <-> Co2+ [periplasm] | several | - | WP_066159385.1 | -
Cytosine transport via diffusion (extracellular to periplasm) | Cytosine [extracellular space] <-> Cytosine [periplasm] | several | - | - | -
Copper (Cu+2) transport via diffusion (extracellular to periplasm) | Cu2+ [extracellular space] <-> Cu2+ [periplasm] | several | - | WP_066159385.1 | -
L-cysteine transport via diffusion (extracellular to periplasm) | L-Cysteine [extracellular space] <-> L-Cysteine [periplasm] | several | - | - | -
DAMP transport via diffusion (extracellular to periplasm) | DAMP [extracellular space] <-> DAMP [periplasm] | several | - | - | -
Decanoate transport via diffusion (extracellular to periplasm) | Decanoate (n-C10:0) [extracellular space] <-> Decanoate (n-C10:0) [periplasm] | several | - | - | -
DCMP transport via diffusion (extracellular to periplasm) | DCMP [extracellular space] <-> DCMP [periplasm] | several | - | - | -
DGMP transport via diffusion (extracellular to periplasm) | DGMP [extracellular space] <-> DGMP [periplasm] | several | - | - | -
Deoxyguanosine transport via diffusion (extracellular to periplasm) | Deoxyguanosine [extracellular space] <-> Deoxyguanosine [periplasm] | several | - | - | -
DTMP transport via diffusion (extracellular to periplasm) | DTMP [extracellular space] <-> DTMP [periplasm] | several | - | - | -
Ethanol transport via diffusion (extracellular to periplasm) | Ethanol [extracellular space] <-> Ethanol [periplasm] | several | - | WP_066159385.1 | -
Iron (II) transport via diffusion (extracellular to periplasm) | Fe2+ [extracellular space] <-> Fe2+ [periplasm] | several | - | WP_066159385.1 | -
Formate transport via diffusion (extracellular to periplasm) | Formate [extracellular space] <-> Formate [periplasm] | several | - | WP_066159385.1 | -
Glycero-3-phosphoethanolamine transport via diffusion (extracellular to periplasm) | Sn-Glycero-3-phosphoethanolamine [extracellular space] <-> Sn-Glycero-3-phosphoethanolamine [periplasm] | several | - | - | -
D-galactose transport via diffusion (extracellular to periplasm) | D-Galactose [extracellular space] <-> D-Galactose [periplasm] | several | - | - | -
D-glucuronat transport via diffusion (extracellular to periplasm) | D-Glucuronate [extracellular space] <-> D-Glucuronate [periplasm] | several | - | WP_066159385.1 | -
Glycerol-3-phosphate transport via diffusion (extracellular to periplasm) | Glycerol 3-phosphate [extracellular space] <-> Glycerol 3-phosphate [periplasm] | several | - | - | -
Glycolate transport via diffusion (extracellular to periplasm) | Glycolate [extracellular space] <-> Glycolate [periplasm] | several | - | - | -
Glycerol transport via diffusion (extracellular to periplasm) | Glycerol [extracellular space] <-> Glycerol [periplasm] | several | - | WP_066159385.1 | -
GMP transport via diffusion (extracellular to periplasm) | GMP [extracellular space] <-> GMP [periplasm] | several | - | - | -
Guanosine transport via diffusion (extracellular to periplasm) | Guanosine [extracellular space] <-> Guanosine [periplasm] | several | - | - | -
H2O transport via diffusion (extracellular to periplasm) | H2O [extracellular space] <-> H2O [periplasm] | several | - | WP_066152502.1 or WP_066159385.1 (can also be spontaneous) | -
H2s transport via diffusion (extracellular to periplasm) | Hydrogen sulfide [extracellular space] <-> Hydrogen sulfide [periplasm] | several | - | - | -
Hydrogen transport via diffusion (extracellular to periplasm) | H2 [extracellular space] <-> H2 [periplasm] | several | - | WP_066159385.1 | -
3-hydroxycinnamic acid transport via diffusion (extracellular to periplasm) | 3-hydroxycinnamic acid [extracellular space] <-> 3-hydroxycinnamic acid [periplasm] | several | - | - | -
Proton transport via diffusion (extracellular to periplasm) | H+ [extracellular space] <-> H+ [periplasm] | several | - | WP_066159385.1 | -
Hexanoate transport via diffusion (extracellular to periplasm) | Hexanoate (n-C6:0) [extracellular space] <-> Hexanoate (n-C6:0) [periplasm] | several | - | - | -
Hypoxanthine transport via diffusion (extracellular to periplasm) | Hypoxanthine [extracellular space] <-> Hypoxanthine [periplasm] | several | - | WP_066159385.1 | -
L-isoleucine transport via diffusion (extracellular to periplasm) | L-Isoleucine [extracellular space] <-> L-Isoleucine [periplasm] | several | - | WP_066159385.1 | -
IMP transport via diffusion (extracellular to periplasm) | IMP [extracellular space] <-> IMP [periplasm] | several | - | - | -
Potassium transport via diffusion (extracellular to periplasm) | Potassium [extracellular space] <-> Potassium [periplasm] | several | - | WP_066159385.1 | -
Lactose transport via diffusion (extracellular to periplasm) | Lactose [extracellular space] <-> Lactose [periplasm] | several | - | - | -
L-leucine transport via diffusion (extracellular to periplasm) | L-Leucine [extracellular space] <-> L-Leucine [periplasm] | several | - | WP_066159385.1 | -
L-lysine transport via diffusion (extracellular to periplasm) | L-Lysine [extracellular space] <-> L-Lysine [periplasm] | several | - | WP_066159385.1 | -
Methanol transport via diffusion (extracellular to periplasm) | Methanol [extracellular space] <-> Methanol [periplasm] | several | - | WP_066159385.1 | -
Magnesium (Mg+2) transport via diffusion (extracellular to periplasm) | Magnesium [extracellular space] <-> Magnesium [periplasm] | several | - | WP_066159385.1 | -
Molybdate transport via diffusion (extracellular to periplasm) | Molybdate [extracellular space] <-> Molybdate [periplasm] | several | - | WP_066159385.1 | -
Methanesulfonate transport via diffusion (extracellular to periplasm) | Methanesulfonate [extracellular space] <-> Methanesulfonate [periplasm] | several | - | WP_066159385.1 | -
Nitrious oxide transport via diffusion (extracellular to periplasm) | Nitrous oxide [extracellular space] <-> Nitrous oxide [periplasm] | several | - | - | -
Sodium transport via diffusion (extracellular to periplasm) | Sodium [extracellular space] <-> Sodium [periplasm] | several | - | WP_066159385.1 | -
Ammonia transport via diffusion (extracellular to periplasm) | Ammonium [extracellular space] <-> Ammonium [periplasm] | several | - | WP_066159385.1 (can also be spontaneous) | -
Nickel transport via diffusion (extracellular to periplasm) | Nickel [extracellular space] <-> Nickel [periplasm] | several | - | WP_066159385.1 | -
Nitrite transport via diffusion (extracellular to periplasm) | Nitrite [extracellular space] <-> Nitrite [periplasm] | several | - | WP_066159385.1 | -
Nitrate transport via diffusion (extracellular to periplasm) | Nitrate [extracellular space] <-> Nitrate [periplasm] | several | - | WP_066159385.1 | -
Octanoate transport via diffusion (extracellular to periplasm) | Octanoate (n-C8:0) [extracellular space] <-> Octanoate (n-C8:0) [periplasm] | several | - | - | -
Phosphate transport via diffusion (extracellular to periplasm) | Phosphate [extracellular space] <-> Phosphate [periplasm] | several | - | WP_066159385.1 | -
Propionate transport via diffusion | Propionate (n-C3:0) [extracellular space] <-> Propionate (n-C3:0) [periplasm] | several | - | WP_066159385.1 | -
3-phenylpropionate transport via diffusion (extracellular to periplasm) | Phenylpropanoate [extracellular space] <-> Phenylpropanoate [periplasm] | several | - | - | -
L-Prolinylglycine transport via diffusion (extracellular to periplasm) | L-Prolinylglycine [extracellular space] <-> L-Prolinylglycine [periplasm] | several | - | - | -
Putrescine transport via diffusion (extracellular to periplasm) | Putrescine [extracellular space] <-> Putrescine [periplasm] | several | - | - | -
Pyruvate transport via diffusion (extracellular to periplasm) | Pyruvate [extracellular space] <-> Pyruvate [periplasm] | several | - | WP_066159385.1 | -
Ribose transport via diffusion (extracellular to periplasm) | D-Ribose [extracellular space] <-> D-Ribose [periplasm] | several | - | - | -
Sulfite transport via diffusion (extracellular to periplasm) | Sulfite [extracellular space] <-> Sulfite [periplasm] | several | - | WP_066159385.1 | -
Sulfate transport via diffusion (extracellular to periplasm) | Sulfate [extracellular space] <-> Sulfate [periplasm] | several | - | WP_066159385.1 | -
Taurine transport via diffusion (extracellular to periplasm) | Taurine [extracellular space] <-> Taurine [periplasm] | several | - | WP_066159385.1 | -
Tetrathionate transport via diffusion extracellular to periplasm | Tetrathionate [extracellular space] <-> Tetrathionate [periplasm] | several | - | - | -
Thiosulfate transport via diffusion (extracellular to periplasm) | Thiosulfate [extracellular space] <-> Thiosulfate [periplasm] | several | - | WP_066159385.1 | -
UMP transport via diffusion (extracellular to periplasm) | UMP [extracellular space] <-> UMP [periplasm] | several | - | - | -
L-valine transport via diffusion (extracellular to periplasm) | L-Valine [extracellular space] <-> L-Valine [periplasm] | several | - | WP_066159385.1 | -
XMP transport via diffusion (extracellular to periplasm) | Xanthosine 5'-phosphate [extracellular space] <-> Xanthosine 5'-phosphate [periplasm] | several | - | - | -

Genes: WP_066159385.1, WP_066152502.1

Subsystem: Transport, Outer Membrane Porin